Tetrahydrofolate interconversion in Penaeus vannamei

Class: One-carbon metabolism. Proteins placed by automatic annotation (unreviewed entries).

Member: glycine hydroxymethyltransferase (EC 2.1.2.1). Genes: C7M84_015982 (A0A3R7QFR9), C7M84_017570 (A0A423SJP6)
  (6R)-5,10-methylene-5,6,7,8-tetrahydrofolate + glycine + H2O = (6S)-5,6,7,8-tetrahydrofolate + L-serine [RHEA:15481]
Member: methylenetetrahydrofolate reductase (NADPH) (EC 1.5.1.53); methylenetetrahydrofolate reductase [NAD(P)H] (EC 1.5.1.20). Genes: C7M84_010294 (A0A3R7PML3)
  (6S)-5-methyl-5,6,7,8-tetrahydrofolate + NADP(+) = (6R)-5,10-methylene-5,6,7,8-tetrahydrofolate + NADPH + H(+) [RHEA:19817]
Member: methenyltetrahydrofolate cyclohydrolase (EC 3.5.4.9); formate--tetrahydrofolate ligase (EC 6.3.4.3). Genes: C7M84_016455 (A0A3R7SL78), C7M84_004366 (A0A423UB03)
  (6R)-5,10-methenyltetrahydrofolate + H2O = (6R)-10-formyltetrahydrofolate + H(+) [RHEA:23700]
  (6S)-5,6,7,8-tetrahydrofolate + formate + ATP = (6R)-10-formyltetrahydrofolate + ADP + phosphate [RHEA:20221]
